1,6-anhydro-N-acetylmuramate degradation in Kiloniella litopenaei

Class: Amino-sugar metabolism. Proteins placed by automatic annotation (unreviewed entries).

Member: anhydro-N-acetylmuramic acid kinase (EC 2.7.1.170). Genes: anmK (WH95_03145, A0A0M2R8Z8)
  1,6-anhydro-N-acetyl-beta-muramate + ATP + H2O = N-acetyl-D-muramate 6-phosphate + ADP + H(+) [RHEA:24952]
